Organism: Musa balbisiana
Source: MbalbisianaCyc enzyme list, placed on PMN pathways by enzyme name (computationally predicted pathway/genome database)

Reactions in order:
1. nicotinamide + H2O => ammonium + nicotinate (EC 3.5.1.19)
   enzyme: nicotinamidase, encoded by ITC1587_BCHR9_G26303, ITC1587_BCHR6_G15886, ITC1587_BCHR8_G22714, ITC1587_BCHR1_G01875
   follows step 5
2. nicotinate + 5-phospho-α-D-ribose 1-diphosphate + ATP + H2O => β-nicotinate D-ribonucleotide + diphosphate + ADP + phosphate (EC 6.3.4.21)
   enzyme: nicotinate phosphoribosyltransferase, encoded by ITC1587_BCHR2_G03837, ITC1587_BCHR11_G33715
3. β-nicotinate D-ribonucleotide + ATP + H+ => nicotinate adenine dinucleotide + diphosphate (EC 2.7.7.18)
   enzyme: nicotinate-mononucleotide adenylyltransferase, encoded by ITC1587_BCHR1_G00914
4. ATP + nicotinate adenine dinucleotide + L-glutamine + H2O => H+ + L-glutamate + AMP + diphosphate + NAD+ (EC 6.3.5.1)
   enzyme: NAD+ synthetase, glutamine dependent, encoded by ITC1587_BCHR2_G03621, ITC1587_BCHR2_G03622
5. a [histone]-N6-acetyl-L-lysine + NAD+ + H2O => a [histone]-L-lysine + 2''-O-acetyl-ADP-ribose + nicotinamide (EC 2.3.1.286)
   no enzyme is linked to this step in the database

Genes (9): ITC1587_BCHR9_G26303, ITC1587_BCHR6_G15886, ITC1587_BCHR8_G22714, ITC1587_BCHR1_G01875, ITC1587_BCHR2_G03837, ITC1587_BCHR11_G33715, ITC1587_BCHR1_G00914, ITC1587_BCHR2_G03621, ITC1587_BCHR2_G03622

This is the pathway NAD salvage pathway V (PNC V cycle)

Identifier: PWY3O-4107
Synonyms: Preiss-Handler pathway
Pathway class: NAD Biosynthesis
Linked pathways: β-nicotinate D-ribonucleotide -> NAD de novo biosynthesis II (from tryptophan) -> nicotinate riboside salvage pathway I; nicotinamide -> nicotinamide riboside salvage pathway II; NAD+ -> NAD salvage pathway IV (from nicotinamide riboside)
Evidence in the reference record: computational
References: PMID 11884393

Summary (from the reference record of this pathway):
Nicotinamide adenine dinucleotide (NAD) is an essential cofactor for cellular redox reactions and energy metabolism. NAD also has been shown to be an important substrate in a variety of biological processes, including transcriptional regulation, DNA repair, calcium-dependent signaling pathways, calorie-restriction-mediated life-span extension and age-associated diseases [PMID 12736687, 12648681]. NAD appears to affect these processes by regulating the Sir2p family of NAD-dependent deacetylases (Sirtuins) [PMID 12648681]. 

There are a number of pathways for NAD biosynthesis. In yeast and most other organisms, the two major pathways are de novo synthesis of NAD (the de novo pathway) and regeneration of NAD from its nicotinamide degradation products (the NAD salvage pathway) [PMID 12972620, 12648681]. NAD is synthesized de novo from tryptophan via kynurenine [PMID 12972620]. In this pathway tryptophan is converted to nicotinic acid mononucleotide (NAMN) in 6 enzymatic steps (catalyzed by Bna1-2p, and Bna4-7p) and one non-enzymatic step [PMID 12972620]. At NAMN the de novo pathway converges with the NAD salvage pathway and the last two steps to NAD are shared [PMID 12972620, 12648681]. In the yeast NAD salvage pathway, the vitamin precursors nicotinamide and nicotinic acid are converted to NAMN, the point of convergence with the de novo pathway [PMID 12648681]. The steps from nicotinic acid to NAD were elucidated by Preiss and Handler and are sometimes referred to as the Preiss-Handler pathway [PMID 13416279, 13563526]. Yeast can also import extracellular nicotinic acid into the cell by the permease Tna1p and then convert it into NAD via the Preiss-Handler pathway [PMID 12648681].

There are four additional pathways for synthesizing NAD in yeast: two salvage pathways from the vitamin precursor nicotinamide riboside (NR) and two salvage pathways from nicotinic acid riboside (NaR) [PMID 15137942, 17482543, 17914902]. Three of these salvage pathways converge first with the NAD salvage pathway and then with the de novo pathway, while the fourth, the NR salvage pathway I, is independent of both of these pathways. In the NR salvage pathway I, NR is phosphorylated to nicotinamide mononucleotide by the kinase Nrk1p, and then adenylated to NAD by Nma1p or Nma2p [PMID 15137942]. Bacteria such as Haemophilus influenza that lack the enzymes of the de novo and Preiss-Handler pathway can synthesize NAD from NR and nicotinamide mononucleotide as well [PMID 15137942]. Humans also appear to have this NR salvage pathway [PMID 15137942]. Yeast have a second NR salvage pathway (NR salvage pathway II) that is independent of Nrk1p; in NR salvage pathway II NR is split into a ribosyl product and nicotinamide, which is subsequently converted to NAD via enzymes of the NAD salvage pathway and de novo pathway [PMID 17482543]. The initial steps in the two NaR salvage pathways are similar to those of the NR salvage pathways and are catalyzed by the same enzymes; Nrk1p catalyzes the first step in the NR and NaR salvage pathways I and Urh1p and Pnp1p catalyze the first steps of the NR and NaR salvage pathways II [PMID 17914902].
